Organism: Manihot esculenta
Source: CassavaCyc enzyme list, placed on PMN pathways by enzyme name (computationally predicted pathway/genome database)

Reaction steps:
1. 2-oxoglutarate + a [2-oxoglutarate dehydrogenase E2 protein] N6-lipoyl-L-lysine + H+ => a [2-oxoglutarate dehydrogenase E2 protein] N6-S-succinyldihydrolipoyl-L-lysine + CO2 (EC 1.2.4.2)
   enzyme: 2-oxoglutarate decarboxylase, encoded by Manes.10G034400, Manes.10G034500, Manes.07G112300
   follows step 3
2. coenzyme A + a [2-oxoglutarate dehydrogenase E2 protein] N6-S-succinyldihydrolipoyl-L-lysine => succinyl-CoA + a [2-oxoglutarate dehydrogenase E2 protein] N6-dihydrolipoyl-L-lysine (EC 2.3.1.61)
   enzyme: dihydrolipoyltranssuccinylase, encoded by Manes.03G131951, Manes.13G068110, Manes.15G069200
3. a [2-oxoglutarate dehydrogenase E2 protein] N6-dihydrolipoyl-L-lysine + NAD+ => a [2-oxoglutarate dehydrogenase E2 protein] N6-lipoyl-L-lysine + NADH + H+ (EC 1.8.1.4)
   no enzyme is linked to this step in the database

Genes (6): Manes.10G034400, Manes.10G034500, Manes.07G112300, Manes.03G131951, Manes.13G068110, Manes.15G069200

This is the pathway 2-oxoglutarate decarboxylation to succinyl-CoA

Identifier: PWY-5084
Synonyms: 2-oxoglutarate dehydrogenase complex; 2-ketoglutarate dehydrogenase complex; 2-oxoglutarate dehydrogenase system; 2-ketoglutarate dehydrogenase system; α-ketoglutarate dehydrogenase system
Pathway class: Respiration
Evidence in the reference record: experimental

Summary (from the reference record of this pathway):
General Information: 2-oxo acid dehydrogenase complexes convert 2-oxo acids to the corresponding acyl-CoA derivatives and produce NADH and CO2 in an irreversible reaction. Five members of this family are known at present, including the pyruvate decarboxylase complex (PDHC, see pyruvate decarboxylation to acetyl CoA), the α-ketoglutarate dehydrogenase complex (OGDHC; this pathway) and the glycine decarboxylase complex (GDHC; see photorespiration). They all function at strategic points in (usually aerobic) catabolic pathways and are subject to stringent control [PMID 9655933]. With the exception of GDHC, the 2-oxo acid dehydrogenase complexes share a common structure. They consist of three main components, namely a 2-oxo acid dehydrogenase (E1), a dihydrolipoamide acyltransferase (E2), and dihydrolipoamide dehydrogenase (E3). In mitochondria, the E1 component is a heterodimer composed of two subunits. E1, which contains a thiamin diphosphate cofactor, catalyzes the binding of the 2-oxo acid to the lipoyl group of E2, which then transfers an acyl group (the nature of the acyl group depends on the particular enzyme) to coenzyme A, forming an acyl-CoA, while reducing the lipoyl group to dihydrolipoyl. E3 then transfers the protons to NAD+, forming NADH and restoring the dihydrolipoyllysine group back to lipoyllysine. The pathway illustrated here presents the reactions catalyzed by the α-ketoglutarate dehydrogenase complex, a key enzyme of the TCA cycle II (plants and fungi). These reactions are summarized by the general reaction 2-oxoglutarate + coenzyme A + NAD+ → succinyl-CoA + CO2 + NADH.
